superpathway of polyamine biosynthesis II

Organism: Solanum tuberosum
Source: PotatoCyc_SGN Gramene table (computationally predicted pathway/genome database)
The source copy stores no step order; order and directions below are inferred from shared metabolites.

Reaction steps:
1. 2 H+ + N-carbamoylputrescine + H2O <=> putrescine + CO2 + ammonium (EC 3.5.1.53; N-CARBAMOYLPUTRESCINE-AMIDASE-RXN)
   enzyme: N-carbamolyputrescine amidohydrolase, encoded by SGNU273550
2. putrescine + S-adenosyl 3-(methylsulfanyl)propylamine => H+ + spermidine + S-methyl-5'-thioadenosine (EC 2.5.1.16; SPERMIDINESYN-RXN)
   enzyme: SPERMIDINE SYNTHASE, encoded by SGNU268651, SGNU288160, SGNU286997, SGNU271692, SGNU271418, SGNU271691, SGNU268652, SGNU286400, SGNU286998

Genes (10): SGNU273550, SGNU268651, SGNU288160, SGNU286997, SGNU271692, SGNU271418, SGNU271691, SGNU268652, SGNU286400, SGNU286998

Identifier: POLYAMINSYN3-PWY
Synonyms: polyamn
Pathway class: Amide, Amidine, Amine, and Polyamine Biosynthesis
Sub-pathways: spermidine biosynthesis
Evidence in the reference record: computational

Summary (from the reference record of this pathway):
The polyamines (the most common of which are putrescine, spermidine, and spermine) are a group of positively charged organic polycations that are involved in many biological processes, including binding to nucleic acids, stabilizing membranes, and stimulating several enzymes [PMID 3157043, 4873311, 1409623, 2185470]. While it is clear that polyamines are essential for normal cell growth, we still do not fully understand their specific molecular functions in vivo [PMID 3157043]. putrescine and spermidine are found in all life forms, and spermine is found mostly in eukaryotes. In plants, the biosynthesis of polyamines proceeds through N-carbamoylputrescine. The enzyme involved in reaction from N-carbamoylputrescine to putrescine has recently been described [PMID 12435743].
